Organism: Glycine max
Source: MapMan bin assignment (PLAZA 5.0)

Genes assigned to this bin (4):
LOC100499672 LOC100500106 LOC100306674 LOC100793857

MapMan bin: RNA processing > messenger ribonucleoparticle (mRNP) export > TREX-2 mRNP trafficking complex > component DSS1/Sem1
Identifier: 16.10.2.4
Parent bin: RNA processing > messenger ribonucleoparticle (mRNP) export > TREX-2 mRNP trafficking complex
